alpha-Linolenic acid metabolism - Apis florea (little honeybee)
KEGG pathway aflr00592
Organism: Apis florea (little honeybee) (Eukaryotes > Animals > Insects > Hymenoptera)
Projected from a reference pathway through KEGG orthologs, so not all of it need apply to this organism.
Class: Metabolism > Lipid metabolism

Reactions:
* OPC8-CoA => trans-2-Enoyl-OPC8-CoA. OPC8-CoA + FAD <=> trans-2-Enoyl-OPC8-CoA + FADH2 (R07888, EC 1.3.3.6). Catalysed by acyl-CoA oxidase: LOC100863976 (100863976), LOC100870503 (100870503).
* OPC6-CoA => trans-2-Enoyl-OPC6-CoA. OPC6-CoA + FAD <=> trans-2-Enoyl-OPC6-CoA + FADH2 (R07892, EC 1.3.3.6). Catalysed by acyl-CoA oxidase: LOC100863976, LOC100870503.
* OPC4-CoA => trans-2-Enoyl-OPC4-CoA. OPC4-CoA + FAD <=> trans-2-Enoyl-OPC4-CoA + FADH2 (R07896, EC 1.3.3.6). Catalysed by acyl-CoA oxidase: LOC100863976, LOC100870503.
* Phosphatidylcholine => (9Z,12Z,15Z)-Octadecatrienoic acid. Phosphatidylcholine + H2O <=> 1-Acyl-sn-glycero-3-phosphocholine + (9Z,12Z,15Z)-Octadecatrienoic acid (R07859, EC 3.1.1.4). Catalysed by secretory phospholipase A2: GXIVsPLA2 (100863180), LOC100867829 (100867829), LOC100872661 (100872661), LOC100872760 (100872760), LOC105735248 (105735248), Pla2 (105736013); calcium-independent phospholipase A2: iPLA2-VIA (100865674).
